UDP-N-acetyl-alpha-D-glucosamine biosynthesis in Listeria monocytogenes 10403S

Class: Nucleotide-sugar biosynthesis. Proteins placed by automatic annotation (unreviewed entries).

Sub-pathway: UDP-N-acetyl-alpha-D-glucosamine from N-acetyl-alpha-D-glucosamine 1-phosphate
Step 1 of 1: UDP-N-acetylglucosamine diphosphorylase (EC 2.7.7.23); glucosamine-1-phosphate N-acetyltransferase (EC 2.3.1.157). Genes: glmU (LMRG_02620, A0A0H3G985)
  N-acetyl-alpha-D-glucosamine 1-phosphate + UTP + H(+) = UDP-N-acetyl-alpha-D-glucosamine + diphosphate [RHEA:13509]
  alpha-D-glucosamine 1-phosphate + acetyl-CoA = N-acetyl-alpha-D-glucosamine 1-phosphate + CoA + H(+) [RHEA:13725]
